EMBL GEMs Rosenbergiella nectarea 8N4: Reactions with no subsystem
Organism: Rosenbergiella nectarea 8N4
8 reactions and 7 genes.

1. Arsenate reductase (thioredoxin) (ASR2), EC 1.20.4.4
   Arsenate + Reduced thioredoxin → Arsenite + H2O + Oxidized thioredoxin  (cytosol)

2. CYSS2, EC 2.5.1.47
   O-Acetyl-L-serine + Thiosulfate → Acetate + S-Sulfo-L-cysteine  (cytosol)
   Genes: WP_092676092.1

3. Cystathionine b synthase (CYSTS_2)
   L-Homocysteine + L-Serine → H2O + L Cystathionine  (cytosol)

4. Cystathionine g lyase (CYSTGL_1)
   H2O + L Cystathionine → 2-Oxobutanoate + L-Cysteine + Ammonium  (cytosol)
   Genes: WP_092675687.1

5. Biomass reaction (Growth)
   0.000215957 10-Formyltetrahydrofolate + 0.497466 L-Alanine + 0.000215957 S-Adenosyl-L-methionine + 0.286451 L-Arginine + 0.233442 L-Asparagine + 0.233442 L-Aspartate + 52.4155 ATP + 0.00504062 Calcium + 0.00504062 Chloride + 0.000557809 Coenzyme A + 9.68419e-05 Co2+ + 0.129292 CTP + 0.000686609 Cu2+ + 0.0886878 L-Cysteine + 0.0253397 DATP + 0.0261638 DCTP + 0.0261638 DGTP + 0.0253397 DTTP + 0.000215957 Flavin adenine dinucleotide oxidized + 0.00650293 Fe2+ + 0.00756142 Fe3+ + 0.254849 L-Glutamine + 0.254849 L-Glutamate + 0.59329 Glycine + 0.208303 GTP + 47.0666 H2O + 0.0917461 L-Histidine + 0.281354 L-Isoleucine + 0.189029 Potassium + 0.436303 L-Leucine + 0.332324 L-Lysine + 0.148832 L-Methionine + 0.00840103 Magnesium + 0.000215957 5,10-Methylenetetrahydrofolate + 0.000669178 Mn2+ + 9.68419e-05 Menaquinol 8 + 0.00177318 Nicotinamide adenine dinucleotide + 0.000432883 Nicotinamide adenine dinucleotide phosphate + 0.179414 L-Phenylalanine + 0.214074 L-Proline + 0.000215957 Pyridoxal 5'-phosphate + 0.000215957 Riboflavin + 0.208977 L-Serine + 0.004201 Sulfate + 0.000215957 5,6,7,8-Tetrahydrofolate + 0.000215957 Thiamine diphosphate + 0.245675 L-Threonine + 0.0550478 L-Tryptophan + 0.133541 L-Tyrosine + 0.0968419 Undecaprenyl-diphospho-N-acetylmuramoyl-(N-acetylglucosamine)-L-ala-D-glu-meso-2,6-diaminopimeloyl-D-ala-D-ala + 0.139553 UTP + 0.409798 L-Valine + 0.000330231 Zinc → 52.2462 ADP + 52.2462 H+ + 52.242 Phosphate + 0.749462 Diphosphate  (cytosol)

6. Glutaredoxin reductase (GRXR), EC 1.8.4.2
   Glutaredoxin (oxidized) + 2 Reduced glutathione → Glutaredoxin (reduced) + Oxidized glutathione  (cytosol)
   Genes: WP_092673899.1 or WP_092674586.1 or WP_092677310.1 or WP_092677723.1

7. Acetohydroxy acid isomeroreductase (KARA1i), EC 1.1.1.86
   (S)-2-Acetolactate + H+ + Nicotinamide adenine dinucleotide phosphate - reduced → (R)-2,3-Dihydroxy-3-methylbutanoate + Nicotinamide adenine dinucleotide phosphate  (cytosol)
   Genes: WP_092676495.1

8. Phosphonate hydrogenase (periplasm) (PPTHpp)
   H2O + Phosphonate → H2 + Phosphate  (periplasm)